Organism: Erigeron canadensis
Source: MapMan bin assignment (PLAZA 5.0)

Genes assigned to this bin (7):
ECA232G4344, ECA232G1272, ECA232G4082, ECA233G1045, ECA233G4460, ECA246G0065, ECA238G3930

MapMan bin: Protein translocation > chloroplast > inner envelope TIC translocation system > AAA-ATPase motor complex > FtsH12-FtsHi subcomplex > component FtsHi
Identifier: 23.1.3.4.1.2
Parent bin: Protein translocation > chloroplast > inner envelope TIC translocation system > AAA-ATPase motor complex > FtsH12-FtsHi subcomplex
